Glycerolipid metabolism in Sapayoa aenigma

Class: Lipid metabolism. Proteins placed by automatic annotation (unreviewed entries).

Member: diacylglycerol kinase (ATP) (EC 2.7.1.107). Genes: Dgkd_0 (SAPAEN_R08871, A0A7K7SM80)
  a 1,2-diacyl-sn-glycerol + ATP = a 1,2-diacyl-sn-glycero-3-phosphate + ADP + H(+) [RHEA:10272]
  1,2-di-(9Z-octadecenoyl)-sn-glycerol + ATP = 1,2-di-(9Z-octadecenoyl)-sn-glycero-3-phosphate + ADP + H(+) [RHEA:40327]
Member: diacylglycerol kinase (ATP) (EC 2.7.1.107). Genes: Dgki (SAPAEN_R04331, A0A7K7TIC9)
  a 1,2-diacyl-sn-glycerol + ATP = a 1,2-diacyl-sn-glycero-3-phosphate + ADP + H(+) [RHEA:10272]
  1,2-di-(9Z-octadecenoyl)-sn-glycerol + ATP = 1,2-di-(9Z-octadecenoyl)-sn-glycero-3-phosphate + ADP + H(+) [RHEA:40327]
  1-octadecanoyl-2-(5Z,8Z,11Z,14Z-eicosatetraenoyl)-sn-glycerol + ATP = 1-octadecanoyl-2-(5Z,8Z,11Z,14Z-eicosatetraenoyl)-sn-glycero-3-phosphate + ADP + H(+) [RHEA:40323]
Member: diacylglycerol kinase (ATP) (EC 2.7.1.107); alkylglycerol kinase (EC 2.7.1.93). Genes: Dgka (SAPAEN_R06379, A0A7K7T7X8)
  a 1,2-diacyl-sn-glycerol + ATP = a 1,2-diacyl-sn-glycero-3-phosphate + ADP + H(+) [RHEA:10272]
  1,2-di-(9Z-octadecenoyl)-sn-glycerol + ATP = 1,2-di-(9Z-octadecenoyl)-sn-glycero-3-phosphate + ADP + H(+) [RHEA:40327]
  1-octadecanoyl-2-(5Z,8Z,11Z,14Z-eicosatetraenoyl)-sn-glycerol + ATP = 1-octadecanoyl-2-(5Z,8Z,11Z,14Z-eicosatetraenoyl)-sn-glycero-3-phosphate + ADP + H(+) [RHEA:40323]
  1,2-didecanoyl-sn-glycerol + ATP = 1,2-didecanoyl-sn-glycero-3-phosphate + ADP + H(+) [RHEA:43428]
  1-O-hexadecyl-2-acetyl-sn-glycerol + ATP = 1-O-hexadecyl-2-acetyl-sn-glycero-3-phosphate + ADP + H(+) [RHEA:41676]
  1-O-alkyl-2-acyl-sn-glycerol + ATP = 1-O-alkyl-2-acyl-sn-glycero-3-phosphate + ADP + H(+) [RHEA:44072]
  1-O-hexadecyl-sn-glycerol + ATP = 1-O-hexadecyl-sn-glycero-3-phosphate + ADP + H(+) [RHEA:41672]
  a 1-O-alkyl-sn-glycerol + ATP = a 1-O-alkyl-sn-glycero-3-phosphate + ADP + H(+) [RHEA:16937]
  1-O-hexadecyl-2-(9Z-octadecenoyl)-sn-glycerol + ATP = 1-O-hexadecyl-2-(9Z-octadecenoyl)-sn-glycero-3-phosphate + ADP + H(+) [RHEA:40407]
  1-O-hexadecyl-2-(5Z,8Z,11Z,14Z-eicosatetraenoyl)-sn-glycerol + ATP = 1-O-hexadecyl-2-(5Z,8Z,11Z,14Z-eicosatetraenoyl)-sn-glycero-3-phosphate + ADP + H(+) [RHEA:40403]
  1-hexadecanoyl-2-(9Z-octadecenoyl)-sn-glycerol + ATP = 1-hexadecanoyl-2-(9Z-octadecenoyl)-sn-glycero-3-phosphate + ADP + H(+) [RHEA:43416]
  1,2-dihexadecanoyl-sn-glycerol + ATP = 1,2-dihexadecanoyl-sn-glycero-3-phosphate + ADP + H(+) [RHEA:63324]
  2-(9Z-octadecenoyl)-glycerol + ATP = 2-(9Z-octadecenoyl)-sn-glycero-3-phosphate + ADP + H(+) [RHEA:63328]
Member: diacylglycerol kinase (ATP) (EC 2.7.1.107); alkylglycerol kinase (EC 2.7.1.93). Genes: Dgkz (SAPAEN_R13828, A0A7K7SUC4)
  a 1,2-diacyl-sn-glycerol + ATP = a 1,2-diacyl-sn-glycero-3-phosphate + ADP + H(+) [RHEA:10272]
  1,2-di-(9Z-octadecenoyl)-sn-glycerol + ATP = 1,2-di-(9Z-octadecenoyl)-sn-glycero-3-phosphate + ADP + H(+) [RHEA:40327]
  1-octadecanoyl-2-(5Z,8Z,11Z,14Z-eicosatetraenoyl)-sn-glycerol + ATP = 1-octadecanoyl-2-(5Z,8Z,11Z,14Z-eicosatetraenoyl)-sn-glycero-3-phosphate + ADP + H(+) [RHEA:40323]
  1,2-didecanoyl-sn-glycerol + ATP = 1,2-didecanoyl-sn-glycero-3-phosphate + ADP + H(+) [RHEA:43428]
  1-O-alkyl-2-acyl-sn-glycerol + ATP = 1-O-alkyl-2-acyl-sn-glycero-3-phosphate + ADP + H(+) [RHEA:44072]
  1-O-hexadecyl-2-acetyl-sn-glycerol + ATP = 1-O-hexadecyl-2-acetyl-sn-glycero-3-phosphate + ADP + H(+) [RHEA:41676]
  1-O-hexadecyl-sn-glycerol + ATP = 1-O-hexadecyl-sn-glycero-3-phosphate + ADP + H(+) [RHEA:41672]
  a 1-O-alkyl-sn-glycerol + ATP = a 1-O-alkyl-sn-glycero-3-phosphate + ADP + H(+) [RHEA:16937]
  1-O-hexadecyl-2-(5Z,8Z,11Z,14Z-eicosatetraenoyl)-sn-glycerol + ATP = 1-O-hexadecyl-2-(5Z,8Z,11Z,14Z-eicosatetraenoyl)-sn-glycero-3-phosphate + ADP + H(+) [RHEA:40403]
  1-hexadecanoyl-2-(9Z-octadecenoyl)-sn-glycerol + ATP = 1-hexadecanoyl-2-(9Z-octadecenoyl)-sn-glycero-3-phosphate + ADP + H(+) [RHEA:43416]
  1-O-hexadecyl-2-(9Z-octadecenoyl)-sn-glycerol + ATP = 1-O-hexadecyl-2-(9Z-octadecenoyl)-sn-glycero-3-phosphate + ADP + H(+) [RHEA:40407]
  1,2-di-(5Z,8Z,11Z,14Z)-eicosatetraenoyl-sn-glycerol + ATP = 1,2-di-(5Z,8Z,11Z,14Z)-eicosatetraenoyl-sn-glycero-3-phosphate + ADP + H(+) [RHEA:40351]
  1-hexadecanoyl-2-(5Z,8Z,11Z,14Z-eicosatetraenoyl)-sn-glycerol + ATP = 1-hexadecanoyl-2-(5Z,8Z,11Z,14Z-eicosatetraenoyl)-sn-glycero-3-phosphate + ADP + H(+) [RHEA:40335]
  1-eicosanoyl-2-(5Z,8Z,11Z,14Z)-eicosatetraenoyl-sn-glycerol + ATP = 1-eicosanoyl-2-(5Z,8Z,11Z,14Z)-eicosatetraenoyl-sn-glycero-3-phosphate + ADP + H(+) [RHEA:40331]
  1-octadecanoyl-2-(9Z-octadecenoyl)-sn-glycerol + ATP = 1-octadecanoyl-2-(9Z-octadecenoyl)-sn-glycero-3-phosphate + ADP + H(+) [RHEA:43424]
  1-(9Z-octadecenoyl)-2-hexadecanoyl-sn-glycerol + ATP = 1-(9Z)-octadecenoyl-2-hexadecanoyl-sn-glycero-3-phosphate + ADP + H(+) [RHEA:43420]
  1,2-ditetradecanoyl-sn-glycerol + ATP = 1,2-ditetradecanoyl-sn-glycero-3-phosphate + ADP + H(+) [RHEA:43444]
  1-octadecanoyl-2-(4Z,7Z,10Z,13Z,16Z,19Z-docosahexaenoyl)-sn-glycerol + ATP = 1-octadecanoyl-2-(4Z,7Z,10Z,13Z,16Z,19Z-docosahexaenoyl)-sn-glycero-3-phosphate + ADP + H(+) [RHEA:40359]
Member: diacylglycerol kinase (ATP) (EC 2.7.1.107). Genes: Dgke (SAPAEN_R11966, A0A7K7SL49)
  a 1,2-diacyl-sn-glycerol + ATP = a 1,2-diacyl-sn-glycero-3-phosphate + ADP + H(+) [RHEA:10272]
  1,2-di-(9Z-octadecenoyl)-sn-glycerol + ATP = 1,2-di-(9Z-octadecenoyl)-sn-glycero-3-phosphate + ADP + H(+) [RHEA:40327]
  1-octadecanoyl-2-(9Z,12Z)-octadecadienoyl-sn-glycerol + ATP = 1-octadecanoyl-2-(9Z,12Z-octadecadienoyl)-sn-glycero-3-phosphate + ADP + H(+) [RHEA:40339]
  1,2-di-(5Z,8Z,11Z,14Z)-eicosatetraenoyl-sn-glycerol + ATP = 1,2-di-(5Z,8Z,11Z,14Z)-eicosatetraenoyl-sn-glycero-3-phosphate + ADP + H(+) [RHEA:40351]
  1-hexadecanoyl-2-(5Z,8Z,11Z,14Z-eicosatetraenoyl)-sn-glycerol + ATP = 1-hexadecanoyl-2-(5Z,8Z,11Z,14Z-eicosatetraenoyl)-sn-glycero-3-phosphate + ADP + H(+) [RHEA:40335]
  1-eicosanoyl-2-(5Z,8Z,11Z,14Z)-eicosatetraenoyl-sn-glycerol + ATP = 1-eicosanoyl-2-(5Z,8Z,11Z,14Z)-eicosatetraenoyl-sn-glycero-3-phosphate + ADP + H(+) [RHEA:40331]
  1,2-di-(9Z,12Z-octadecadienoyl)-sn-glycerol + ATP = 1,2-di-(9Z,12Z-octadecadienoyl)-sn-glycero-3-phosphate + ADP + H(+) [RHEA:40355]
Member: diacylglycerol kinase (ATP) (EC 2.7.1.107). Genes: Dgkd_1 (SAPAEN_R03503, A0A7K7SXS6)
  1,2-di-(9Z-octadecenoyl)-sn-glycerol + ATP = 1,2-di-(9Z-octadecenoyl)-sn-glycero-3-phosphate + ADP + H(+) [RHEA:40327]
  a 1,2-diacyl-sn-glycerol + ATP = a 1,2-diacyl-sn-glycero-3-phosphate + ADP + H(+) [RHEA:10272]
Member: diacylglycerol kinase (ATP) (EC 2.7.1.107); ceramide kinase (EC 2.7.1.138); acylglycerol kinase (EC 2.7.1.94). Genes: Agk (SAPAEN_R14076, A0A7K7T8P9)
  1,2-di-(9Z-octadecenoyl)-sn-glycerol + ATP = 1,2-di-(9Z-octadecenoyl)-sn-glycero-3-phosphate + ADP + H(+) [RHEA:40327]
  a 1,2-diacyl-sn-glycerol + ATP = a 1,2-diacyl-sn-glycero-3-phosphate + ADP + H(+) [RHEA:10272]
  a 2-acylglycerol + ATP = a 2-acyl-sn-glycerol 3-phosphate + ADP + H(+) [RHEA:39847]
  an N-acylsphing-4-enine + ATP = an N-acylsphing-4-enine 1-phosphate + ADP + H(+) [RHEA:17929]
  a 1-acyl-sn-glycerol + ATP = a 1-acyl-sn-glycero-3-phosphate + ADP + H(+) [RHEA:33747]
  1-(5Z,8Z,11Z,14Z-eicosatetraenoyl)-sn-glycerol + ATP = 1-(5Z,8Z,11Z,14Z-eicosatetraenoyl)-sn-glycero-3-phosphate + ADP + H(+) [RHEA:43328]
  1-hexadecanoyl-sn-glycerol + ATP = 1-hexadecanoyl-sn-glycero-3-phosphate + ADP + H(+) [RHEA:43308]
  N-(hexanoyl)sphing-4-enine + ATP = N-hexanoylsphing-4-enine 1-phosphate + ADP + H(+) [RHEA:43312]
  2-(5Z,8Z,11Z,14Z-eicosatetraenoyl)-glycerol + ATP = 2-(5Z,8Z,11Z,14Z-eicosatetraenoyl)-sn-glycero-3-phosphate + ADP + H(+) [RHEA:43316]
  1-(9Z-octadecenoyl)-sn-glycerol + ATP = 1-(9Z-octadecenoyl)-sn-glycero-3-phosphate + ADP + H(+) [RHEA:41079]
  a monoacylglycerol + ATP = a monoacyl-sn-glycero-3-phosphate + ADP + H(+) [RHEA:19293]
Member: diacylglycerol kinase (ATP) (EC 2.7.1.107). Genes: Dgkb_0 (SAPAEN_R07646, A0A7K7SND9)
  1,2-di-(9Z-octadecenoyl)-sn-glycerol + ATP = 1,2-di-(9Z-octadecenoyl)-sn-glycero-3-phosphate + ADP + H(+) [RHEA:40327]
  a 1,2-diacyl-sn-glycerol + ATP = a 1,2-diacyl-sn-glycero-3-phosphate + ADP + H(+) [RHEA:10272]
  1-octadecanoyl-2-(5Z,8Z,11Z,14Z-eicosatetraenoyl)-sn-glycerol + ATP = 1-octadecanoyl-2-(5Z,8Z,11Z,14Z-eicosatetraenoyl)-sn-glycero-3-phosphate + ADP + H(+) [RHEA:40323]
  1,2-didecanoyl-sn-glycerol + ATP = 1,2-didecanoyl-sn-glycero-3-phosphate + ADP + H(+) [RHEA:43428]
